MapMan bin: Phytohormone action > ethylene > perception and signal transduction > regulatory EIN2-stabilizing factor (MHZ3)
Species: Beta vulgaris subsp. vulgaris
Database: MapMan bin assignment (MapMan store resource 534)
Identifier: 11.5.2.7
Parent bin: Phytohormone action > ethylene > perception and signal transduction

Genes assigned to this bin (1):
- bv9_202300_nofw
